Organism: Triticum dicoccoides
Source: MapMan bin assignment (PLAZA 5.0)

Genes assigned to this bin (2):
- TRIDC1AG012590
- TRIDC1BG015400

MapMan bin: RNA biosynthesis > RNA polymerase II-dependent transcription > transcription initiation > TFIIh basal transcription factor complex > core module > component RAD3/XPD
Identifier: 15.3.3.5.1.1
Parent bin: RNA biosynthesis > RNA polymerase II-dependent transcription > transcription initiation > TFIIh basal transcription factor complex > core module
